Glyoxylate cycle in Oryza brachyantha

Class: Carbohydrate metabolism. Proteins placed by automatic annotation (unreviewed entries).

Sub-pathway: (S)-malate from isocitrate
Step 1 of 2: isocitrate lyase (EC 4.1.3.1). Genes: LOC102709097 (J3MLI1)
  D-threo-isocitrate = glyoxylate + succinate [RHEA:13245]
Step 2 of 2: malate synthase (EC 2.3.3.9). Genes: OB04G24050 (J3LZ30)
  glyoxylate + acetyl-CoA + H2O = (S)-malate + CoA + H(+) [RHEA:18181]
